One subsystem of AGORA2 Prevotella buccalis DNF00853, a genome-scale metabolic model of Prevotella buccalis DNF00853, version 2.01: 9 reactions and 12 genes.
Reactions are grouped by the subsystem they have in other AGORA2 strains.

1. Hexosaminidase, EC 3.2.1.52
   N,N-diacetylchitobiose + H2O <=> 2 N-acetyl-D-glucosamine  (cytoplasm)
   Genes: HMPREF2137_RS08545 or HMPREF2137_RS07510 or HMPREF2137_RS06210
   MetaNetX MNXR5635

2. N-Acetylglucosamine 2-Epimerase, EC 5.1.3.8
   N-acetyl-D-glucosamine <=> N-acetyl-D-mannosamine  (cytoplasm)
   Genes: HMPREF2137_RS07560
   KEGG R01207; MetaNetX MNXR95247

3. UDP-N-acetyl-D-glucosamine 2-epimerase (Hydrolysis), EC 3.2.1.183, 5.1.3.14, 5.1.3.7
   H2O + UDP-N-acetyl-alpha-D-glucosamine(2-) <=> N-acetyl-D-mannosamine + H+ + UDP  (cytoplasm)
   Genes: HMPREF2137_RS08255
   KEGG R00414; MetaNetX MNXR105025

4. CMP Sialic Acid Synthase, EC 2.7.7.43
   N-acetylneuraminate + CTP => CMP-N-acetyl-beta-neuraminate(2-) + Diphosphate  (cytoplasm)
   Genes: HMPREF2137_RS02235
   MetaNetX MNXR68555

5. Glucosamine-6-Phosphate Deaminase, EC 3.5.99.6
   D-Glucosamine 6-phosphate + H2O => D-Fructose 6-phosphate + Ammonium  (cytoplasm)
   Genes: HMPREF2137_RS08540 or HMPREF2137_RS08535
   Rhea 12175; KEGG R00765; MetaNetX MNXR99905

6. UDP-N-acetylglucosamine 2-epimerase, EC 5.1.3.14
   UDP-N-acetyl-alpha-D-glucosamine(2-) <=> UDP-N-acetyl-D-mannosamine  (cytoplasm)
   Genes: HMPREF2137_RS08255
   MetaNetX MNXR55976

7. UDP-N-Acetylglucosamine 4-Epimerase, EC 5.1.3.7
   UDP-N-acetyl-alpha-D-glucosamine(2-) <=> UDP-N-acetyl-D-galactosamine(2-)  (cytoplasm)
   Genes: HMPREF2137_RS01485
   MetaNetX MNXR55978

8. UDP-N-acetylglucosamine acyltransferase, EC 2.3.1.129
   (R)-3-Hydroxytetradecanoyl-[acyl-carrier protein] + UDP-N-acetyl-alpha-D-glucosamine(2-) <=> acyl carrier protein + UDP-3-O-(3-hydroxytetradecanoyl)-N-acetylglucosamine  (cytoplasm)
   Genes: HMPREF2137_RS08625 or HMPREF2137_RS05910
   MetaNetX MNXR38095

9. UDP-N-acetylglucosamine 1-carboxyvinyltransferase (EC 2.5.1.7)
   Phosphoenolpyruvate + UDP-N-acetyl-alpha-D-glucosamine(2-) <=> phosphate + UDP-N-acetyl-3-O-(1-carboxyvinyl)-D-glucosamine  (cytoplasm)
   Genes: HMPREF2137_RS06345
   MetaNetX MNXR55980

Genes: HMPREF2137_RS07560, HMPREF2137_RS08545, HMPREF2137_RS07510, HMPREF2137_RS06210, HMPREF2137_RS02235, HMPREF2137_RS08540, HMPREF2137_RS08535, HMPREF2137_RS08255, HMPREF2137_RS01485, HMPREF2137_RS08625, HMPREF2137_RS05910, HMPREF2137_RS06345

Subsystem: Aminosugar metabolism